Pathway: RNA polymerase - Stutzerimonas chloritidismutans
KEGG pathway pchl03020
Organism: Stutzerimonas chloritidismutans (Prokaryotes > Bacteria > other Gammaproteobacteria > Stutzerimonas)
Projected from a reference pathway through KEGG orthologs, so not all of it need apply to this organism.
Only part of this genome's gene assignments is listed here.
Class: Genetic Information Processing > Transcription

Genes
rpoA (LLJ08_17160): DNA-directed RNA polymerase subunit alpha [K03040; EC 2.7.7.6]
rpoB (LLJ08_17320): DNA-directed RNA polymerase subunit beta [K03043; EC 2.7.7.6]
rpoC (LLJ08_17315): DNA-directed RNA polymerase subunit beta' [K03046; EC 2.7.7.6]
rpoZ (LLJ08_18330): DNA-directed RNA polymerase subunit omega [K03060; EC 2.7.7.6]
